One subsystem of AGORA2 Hafnia alvei ERR2221402, a genome-scale metabolic model of Hafnia alvei ERR2221402, version 2.01: 14 reactions and 13 genes.
Reactions are grouped by the subsystem they have in other AGORA2 strains.

1. ATP phosphoribosyltransferase, EC 2.4.2.17
   ATP + 5-Phospho-alpha-D-ribose 1-diphosphate => Diphosphate + 1-(5-Phosphoribosyl)-ATP  (cytoplasm)
   Genes: ERR2221402.contigs.RAST.CDS.1842
   MetaNetX MNXR68424

2. phosphoribosyl-ATP pyrophosphatase, EC 3.6.1.31
   H2O + 1-(5-Phosphoribosyl)-ATP => H+ + Diphosphate + 1-(5-Phosphoribosyl)-AMP  (cytoplasm)
   Genes: ERR2221402.contigs.RAST.CDS.1835 and ERR2221402.contigs.RAST.CDS.1835
   MetaNetX MNXR4426

3. phosphoribosyl-AMP cyclohydrolase, EC 3.5.4.19
   H2O + 1-(5-Phosphoribosyl)-AMP => 1-(5-Phosphoribosyl)-5-[(5-phosphoribosylamino)methylideneamino]imidazole-4-carboxamide  (cytoplasm)
   Genes: ERR2221402.contigs.RAST.CDS.1835 and ERR2221402.contigs.RAST.CDS.1835
   MetaNetX MNXR4424

4. 1-(5-phosphoribosyl)-5-[(5-phosphoribosylamino)methylideneamino)imidazole-4-carboxamide isomerase, EC 5.3.1.16
   1-(5-Phosphoribosyl)-5-[(5-phosphoribosylamino)methylideneamino]imidazole-4-carboxamide <=> 5-[(5-phospho-1-deoxyribulos-1-ylamino)methylideneamino]-1-(5-phosphoribosyl)imidazole-4-carboxamide  (cytoplasm)
   Genes: ERR2221402.contigs.RAST.CDS.1837
   MetaNetX MNXR4439

5. Imidazole-glycerol-3-phosphate synthase, EC 2.4.2.-
   L-glutamine + 5-[(5-phospho-1-deoxyribulos-1-ylamino)methylideneamino]-1-(5-phosphoribosyl)imidazole-4-carboxamide => 5-Amino-1-(5-Phospho-D-ribosyl)imidazole-4-carboxamide + D-erythro-1-(Imidazol-4-yl)glycerol 3-phosphate + L-glutamate + H+  (cytoplasm)
   Genes: ERR2221402.contigs.RAST.CDS.1836 and ERR2221402.contigs.RAST.CDS.1838
   MetaNetX MNXR31741

6. imidazoleglycerol-phosphate dehydratase, EC 4.2.1.19
   D-erythro-1-(Imidazol-4-yl)glycerol 3-phosphate => H2O + 3-(Imidazol-4-yl)-2-oxopropyl phosphate  (cytoplasm)
   Genes: ERR2221402.contigs.RAST.CDS.1839
   MetaNetX MNXR3090

7. Histidinol-phosphate aminotransferase (EC 2.6.1.9)
   2-Oxoglutarate + L-Histidinol phosphate <=> L-glutamate + 3-(Imidazol-4-yl)-2-oxopropyl phosphate  (cytoplasm)
   Genes: unknown gene and ERR2221402.contigs.RAST.CDS.1840
   MetaNetX MNXR31722

8. histidinol-phosphatase, EC 3.1.3.15
   H2O + L-Histidinol phosphate => L-Histidinol + phosphate  (cytoplasm)
   Genes: ERR2221402.contigs.RAST.CDS.1839
   MetaNetX MNXR2969

9. L-histidinol:NAD+ oxidoreductase
   L-Histidinol + NAD+ <=> H+ + L-Histidinal + NADH  (cytoplasm)
   Genes: ERR2221402.contigs.RAST.CDS.1841
   MetaNetX MNXR58251

10. L-histidinal:NAD+ oxidoreductase
   H2O + L-Histidinal + NAD+ => 2 H+ + L-histidine + NADH  (cytoplasm)
   Genes: ERR2221402.contigs.RAST.CDS.1841
   MetaNetX MNXR59227

11. Histidase, EC 4.3.1.3
   L-histidine => Ammonium + Urocanate  (cytoplasm)
   Genes: ERR2221402.contigs.RAST.CDS.379 or ERR2221402.contigs.RAST.CDS.3469
   MetaNetX MNXR83116

12. Urocanase, EC 4.2.1.49
   H2O + Urocanate => 4-Imidazolone-5-propanoate  (cytoplasm)
   Genes: ERR2221402.contigs.RAST.CDS.3470
   KEGG R02914; MetaNetX MNXR105150

13. Imidazolonepropionase, EC 3.5.2.7
   4-Imidazolone-5-propanoate + H2O => N-Formimidoyl-L-glutamate + H+  (cytoplasm)
   Genes: ERR2221402.contigs.RAST.CDS.87
   Rhea 23663; KEGG R02288; MetaNetX MNXR100896

14. formimidoylglutamase, EC 3.5.3.8
   N-Formimidoyl-L-glutamate + H2O + H+ => Formamide + L-glutamate  (cytoplasm)
   Genes: ERR2221402.contigs.RAST.CDS.86
   MetaNetX MNXR33152

Subsystem: Histidine metabolism